# Glutathione metabolism - Acidipropionibacterium acidipropionici ATCC 4875
KEGG pathway pbo00480
Organism: Acidipropionibacterium acidipropionici ATCC 4875 (Prokaryotes > Bacteria > Actinomycetota > Acidipropionibacterium)
Genes are placed on KEGG's reference pathway by orthology. The organism may not use every step.
Class: Metabolism > Metabolism of other amino acids

Reactions:
- 5-Oxoproline => L-Glutamate. ATP + 5-Oxoproline + 2 H2O <=> ADP + Orthophosphate + L-Glutamate (R00251, EC 3.5.2.9). Catalysed by 5-oxoprolinase (ATP-hydrolysing) subunit A: PACID_09810.
- Glutathione => Glutathione disulfide. Hydrogen peroxide + 2 Glutathione <=> Glutathione disulfide + 2 H2O (R00274, EC 1.11.1.9). Catalysed by glutathione peroxidase: PACID_05060.
- Cys-Gly => Glycine + L-Cysteine. Cys-Gly + H2O <=> L-Cysteine + Glycine (R00899, EC 3.4.11.2). Catalysed by aminopeptidase N: PACID_23120, PACID_27250.
- R-S-Cysteinylglycine => S-Substituted L-cysteine + Glycine. R-S-Cysteinylglycine + H2O <=> S-Substituted L-cysteine + Glycine (R04951, EC 3.4.11.2). Catalysed by aminopeptidase N: PACID_23120, PACID_27250.
- NADP+ => NADPH. Isocitrate + NADP+ <=> 2-Oxoglutarate + CO2 + NADPH + H+ (R00267, EC 1.1.1.42). Catalysed by isocitrate dehydrogenase: PACID_24540.
- NADP+ => NADPH. 6-Phospho-D-gluconate + NADP+ <=> D-Ribulose 5-phosphate + CO2 + NADPH + H+ (R01528, EC 1.1.1.44). Catalysed by 6-phosphogluconate dehydrogenase: PACID_12620, PACID_23140.
- NADP+ => NADPH. beta-D-Glucose 6-phosphate + NADP+ <=> D-Glucono-1,5-lactone 6-phosphate + NADPH + H+ (R02736, EC 1.1.1.363, 1.1.1.49). Catalysed by glucose-6-phosphate 1-dehydrogenase: zwf (PACID_22670).
